A KEGG organism pathway
Organism: Aeromonas media (Prokaryotes > Bacteria > other Gammaproteobacteria > Aeromonas)
Projected from a reference pathway through KEGG orthologs, so not all of it need apply to this organism.
Only part of this genome's gene assignments is listed here.

Genes
- B224_2440: 6-phosphofructokinase [K00850; EC 2.7.1.11]
- B224_3242: polyphosphate kinase [K00937; EC 2.7.4.1]
- B224_0865: polynucleotide phosphorylase/polyadenylase [K00962; EC 2.7.7.8]
- B224_0489: poly(A) polymerase [K00970; EC 2.7.7.19]
- B224_0405: phosphopyruvate hydratase [K01689; EC 4.2.1.11]
- B224_5607: transcription termination factor Rho [K03628]
- B224_2039: ATP-dependent DNA helicase RecQ [K03654; EC 5.6.2.4]
- B224_5138: ATP-dependent DNA helicase RecQ [K03654; EC 5.6.2.4]
- B224_5605: ATP-dependent RNA helicase RhlB [K03732; EC 5.6.2.7]
- B224_1305: molecular chaperone DnaK [K04043]
- B224_4488: chaperonin GroEL [K04077; EC 5.6.1.7]
- B224_2866: ATP-dependent RNA helicase DeaD [K05592; EC 5.6.2.7]
- B224_2278: ribonuclease E [K08300; EC 3.1.26.12]
- B224_4569: putative (di)nucleoside polyphosphate hydrolase [K08311; EC 3.6.1.-]
- B224_2403: ATP-dependent RNA helicase RhlE [K11927; EC 5.6.2.7]
- B224_2459: ATP-dependent RNA helicase [K11927; EC 5.6.2.7]
- B224_4523: ribonuclease R [K12573; EC 3.1.13.1]

The pathway described above: RNA degradation - Aeromonas media
KEGG pathway amed03018
Class: Genetic Information Processing > Folding, sorting and degradation

The correct processing, quality control and turnover of cellular RNA molecules are critical to many aspects in the expression of genetic information. In eukaryotes, two major pathways of mRNA decay exist and both pathways are initiated by poly(A) shortening of the mRNA. In the 5' to 3' pathway, this is followed by decapping which then permits the 5' to 3' exonucleolytic degradation of transcripts. In the 3' to 5' pathway, the exosome, a large multisubunit complex, plays a key role. The exosome exists in archaeal cells, too. In bacteria, endoribonuclease E, a key enzyme involved in RNA decay and processing, organizes a protein complex called degradosome. RNase E or R interacts with the phosphate-dependent exoribonuclease polynucleotide phosphorylase, DEAD-box helicases, and additional factors in the RNA-degrading complex.
